Pathway: Homologous recombination - Nakamurella sp. PAMC28650
KEGG pathway naka03440
Organism: Nakamurella sp. PAMC28650 (Prokaryotes > Bacteria > Actinomycetota > Nakamurella)
The steps and any description are KEGG's general ones. This genome's genes are matched to them by orthology.
Class: Genetic Information Processing > Replication and repair

[Genes]
H7F38_17850: polyribonucleotide nucleotidyltransferase [K00962; EC 2.7.7.8]
ruvC (H7F38_14765): crossover junction endodeoxyribonuclease RuvC [K01159; EC 3.1.21.10]
dnaB (H7F38_05745): replicative DNA helicase [K02314; EC 5.6.2.3]
H7F38_19935: DNA primase [K02316; EC 2.7.7.101]
polA (H7F38_16050): DNA polymerase I [K02335; EC 2.7.7.7]
dnaE (H7F38_15335): DNA polymerase III subunit alpha [K02337; EC 2.7.7.7]
dnaN (H7F38_03750): DNA polymerase III subunit beta [K02338; EC 2.7.7.7]
H7F38_21380: DNA polymerase III subunit delta [K02340; EC 2.7.7.7]
H7F38_08455: DNA polymerase III subunit delta' [K02341; EC 2.7.7.7]
H7F38_15215: DEDD exonuclease domain-containing protein [K02342; EC 2.7.7.7]
H7F38_15850: 3'-5' exonuclease [K02342; EC 2.7.7.7]
H7F38_06985: DNA polymerase III subunit gamma and tau [K02343; EC 2.7.7.7]
ruvB (H7F38_14775): Holliday junction branch migration DNA helicase RuvB [K03551; EC 5.6.2.4]
recA (H7F38_12570): recombination protein RecA [K03553]
recD (H7F38_04370): exodeoxyribonuclease V subunit alpha [K03581; EC 3.1.11.5]
H7F38_16905: AAA family ATPase [K03581; EC 3.1.11.5]
H7F38_04365: UvrD-helicase domain-containing protein [K03582; EC 3.1.11.5]
recC (H7F38_04360): exodeoxyribonuclease V subunit gamma [K03583; EC 3.1.11.5]
recO (H7F38_20180): DNA repair protein RecO (recombination protein O) [K03584]
recF (H7F38_03755): DNA replication and repair protein RecF [K03629]
recN (H7F38_12305): DNA repair protein RecN (Recombination protein N) [K03631]
H7F38_06685: RecQ family ATP-dependent DNA helicase [K03654; EC 5.6.2.4]
recG (H7F38_20105): ATP-dependent DNA helicase RecG [K03655; EC 5.6.2.4]
H7F38_04280: ATP-dependent helicase [K03657; EC 5.6.2.4]
pcrA (H7F38_10570): DNA helicase PcrA [K03657; EC 5.6.2.4]
H7F38_18220: ATP-dependent helicase [K03657; EC 5.6.2.4]
H7F38_21225: ATP-dependent DNA helicase UvrD2 [K03657; EC 5.6.2.4]
H7F38_11455: primosomal protein N' [K04066; EC 5.6.2.4]
recR (H7F38_07205): recombination protein RecR [K06187]
